Organism: Asaccharospora irregularis DSM 2635. Proteins placed by automatic annotation (unreviewed entries).

Sub-pathway: D-alanine from L-alanine
Step 1 of 1: alanine racemase (EC 5.1.1.1). Genes: SAMN04488530_11137 (A0A1M5NPL6), SAMN04488530_1588 (A0A1M5TEH2)
  L-alanine = D-alanine [RHEA:20249]

Pathway: D-alanine biosynthesis (amino-acid biosynthesis) in Asaccharospora irregularis DSM 2635.
